MapMan bin: Protein homeostasis > ubiquitin-proteasome system > ubiquitin-fold protein deconjugation > ubiquitin deconjugation > UBP deubiquitinase activities > deubiquitinase (UBP24)
Species: Medicago truncatula
Database: MapMan bin assignment (PLAZA 5.0)
Identifier: 19.2.3.1.1.9
Parent bin: Protein homeostasis > ubiquitin-proteasome system > ubiquitin-fold protein deconjugation > ubiquitin deconjugation > UBP deubiquitinase activities

Genes assigned to this bin (1):
- Medtr2g060050
